Pathway: Nicotinate and nicotinamide metabolism - Lineus longissimus (bootlace worm)
KEGG pathway llon00760
Organism: Lineus longissimus (bootlace worm) (Eukaryotes > Animals > other Protostomes > Ribbon worms)
The steps and any description are KEGG's general ones. This genome's genes are matched to them by orthology.
Class: Metabolism > Metabolism of cofactors and vitamins

[NAD biosynthesis, aspartate => quinolinate => NAD (module M00115, partly present)]
(1) L-Aspartate => Iminoaspartate. L-Aspartate + NAD+ <=> Iminoaspartate + NADH + H+ (R07410, EC 1.4.1.21). Catalysed by aspartate dehydrogenase: 135483863. Alternatively: L-Aspartate + NADP+ <=> Iminoaspartate + NADPH + H+ (R07407, EC 1.4.1.21). Catalysed by aspartate dehydrogenase: 135483863.
(2) Iminoaspartate => Quinolinate. Reaction R04292. No gene is listed for this step.
(3) Quinolinate => Nicotinate D-ribonucleotide. Nicotinate D-ribonucleotide + Diphosphate + CO2 <=> Quinolinate + 5-Phospho-alpha-D-ribose 1-diphosphate (R03348, EC 2.4.2.19). Catalysed by nicotinate-nucleotide pyrophosphorylase (carboxylating): 135483737.
(4) Nicotinate D-ribonucleotide <=> Deamino-NAD+. ATP + Nicotinate D-ribonucleotide <=> Diphosphate + Deamino-NAD+ (R03005, EC 2.7.7.1, 2.7.7.18). Catalysed by nicotinamide mononucleotide adenylyltransferase: 135488972.
(5) Deamino-NAD+ => NAD+. ATP + Deamino-NAD+ + L-Glutamine + H2O <=> AMP + Diphosphate + NAD+ + L-Glutamate (R00257, EC 6.3.5.1). Catalysed by NAD+ synthase (glutamine-hydrolysing): 135487918.

[Further reactions]
- Nicotinate D-ribonucleotide <=> Nicotinate. Nicotinate D-ribonucleotide + Diphosphate + ADP + Orthophosphate <=> Nicotinate + 5-Phospho-alpha-D-ribose 1-diphosphate + ATP + H2O + H+ (R01724, EC 6.3.4.21). Catalysed by nicotinate phosphoribosyltransferase: 135503118.
- Nicotinate D-ribonucleotide => Nicotinate D-ribonucleoside. Nicotinate D-ribonucleotide + H2O <=> Nicotinate D-ribonucleoside + Orthophosphate (R03346, EC 3.1.3.5). Catalysed by 5'-nucleotidase: 135485414, 135489909, 135495331, 135503369; 5'-nucleotidase: 135489481.
- Nicotinate D-ribonucleoside <=> Nicotinate. Nicotinate D-ribonucleoside + Orthophosphate <=> Nicotinate + alpha-D-Ribose 1-phosphate + H+ (R02295, EC 2.4.2.1). Catalysed by purine-nucleoside phosphorylase: 135496321.
- Nicotinate D-ribonucleoside => Nicotinate D-ribonucleotide. Nicotinate D-ribonucleotide + ADP <=> Nicotinate D-ribonucleoside + ATP (R03347, EC 2.7.1.173). Catalysed by nicotinamide/nicotinate riboside kinase: 135483259.
- Deamino-NAD+ => Nicotinate D-ribonucleotide. Deamino-NAD+ + H2O <=> AMP + Nicotinate D-ribonucleotide (R03004, EC 3.6.1.22, 3.6.1.9). Catalysed by ectonucleotide pyrophosphatase/phosphodiesterase family member 1/3: 135486551; NAD+ diphosphatase: 135482746.
- NAD+ => Nicotinamide. NAD+ + H2O <=> Nicotinamide + ADP-ribose (R00102, EC 3.2.2.6). Catalysed by ADP-ribosyl cyclase 1: 135494596, 135501811; ADP-ribosyl cyclase 2: 135498056; NAD(+) hydrolase SARM1: 135482472.
- Nicotinamide => 1-Methylnicotinamide. S-Adenosyl-L-methionine + Nicotinamide + H+ <=> S-Adenosyl-L-homocysteine + 1-Methylnicotinamide (R01269, EC 2.1.1.1). Catalysed by nicotinamide N-methyltransferase: 135499607, 135499628, 135499839, 135499892, 135499893, 135499894, 135499895, 135500114, 135500399.
- NAD+ => Nicotinamide D-ribonucleotide. NAD+ + H2O <=> AMP + Nicotinamide D-ribonucleotide (R00103, EC 3.6.1.22, 3.6.1.9). Catalysed by ectonucleotide pyrophosphatase/phosphodiesterase family member 1/3: 135486551; NAD+ diphosphatase: 135482746.
- Nicotinamide D-ribonucleotide <=> NAD+. ATP + Nicotinamide D-ribonucleotide <=> Diphosphate + NAD+ (R00137, EC 2.7.7.1, 2.7.7.18). Catalysed by nicotinamide mononucleotide adenylyltransferase: 135488972.
- NAD+ => NADP+. ATP + NAD+ <=> ADP + NADP+ (R00104, EC 2.7.1.23). Catalysed by NAD+ kinase: 135486186, 135496937.
- NADP+ => Nicotinamide. NADP+ + Nicotinate <=> Nicotinamide + Nicotinic acid adenine dinucleotide phosphate (R00119, EC 2.4.99.20). Catalysed by ADP-ribosyl cyclase 1: 135494596, 135501811; ADP-ribosyl cyclase 2: 135498056.
- NAD+ => Nicotinamide. NAD+ + Histone N6-acetyl-L-lysine + H2O <=> Nicotinamide + Histone-L-lysine + O-Acetyl-ADP-ribose + H+ (R10633, EC 2.3.1.286). Catalysed by NAD-dependent protein deacetylase sirtuin 1: 135494549; NAD-dependent protein deacetylase sirtuin 2: 135484689, 135501422; NAD-dependent protein deacetylase sirtuin 3: 135492692; NAD-dependent protein deacetylase/lipoamidase sirtuin 4: 135501428; NAD-dependent protein deacetylase sirtuin 5: 135495760; NAD-dependent protein deacetylase sirtuin 6: 135483782.
- NAD+ => Nicotinamide. NAD+ + Protein N6-acetyl-L-lysine + H2O <=> Nicotinamide + Protein lysine + O-Acetyl-ADP-ribose + H+ (R10634, EC 2.3.1.286). Catalysed by NAD-dependent protein deacetylase sirtuin 1: 135494549; NAD-dependent protein deacetylase sirtuin 2: 135484689, 135501422; NAD-dependent protein deacetylase sirtuin 3: 135492692; NAD-dependent protein deacetylase/lipoamidase sirtuin 4: 135501428; NAD-dependent protein deacetylase sirtuin 5: 135495760; NAD-dependent protein deacetylase sirtuin 6: 135483782.
- NAD+ <=> NADP+. NADPH + NAD+ + H+ <=> NADP+ + NADH + H+ (R13176, EC 7.1.1.1). Catalysed by proton-translocating NAD(P)+ transhydrogenase: 135502948.
- Nicotinamide D-ribonucleotide <=> Nicotinamide. Nicotinamide D-ribonucleotide + Diphosphate <=> Nicotinamide + 5-Phospho-alpha-D-ribose 1-diphosphate (R01271, EC 2.4.2.12). Catalysed by nicotinamide phosphoribosyltransferase: 135490857.
- Nicotinamide D-ribonucleotide => Nicotinamide-beta-riboside. Nicotinamide D-ribonucleotide + H2O <=> Nicotinamide-beta-riboside + Orthophosphate (R02323, EC 3.1.3.5). Catalysed by 5'-nucleotidase: 135485414, 135489909, 135495331, 135503369; 5'-nucleotidase: 135489481.
- Nicotinamide-beta-riboside <=> Nicotinamide. Nicotinamide-beta-riboside + Orthophosphate <=> Nicotinamide + alpha-D-Ribose 1-phosphate (R02294, EC 2.4.2.1). Catalysed by purine-nucleoside phosphorylase: 135496321.
- Nicotinamide-beta-riboside => Nicotinamide D-ribonucleotide. ATP + Nicotinamide-beta-riboside <=> ADP + Nicotinamide D-ribonucleotide (R02324, EC 2.7.1.22). Catalysed by nicotinamide/nicotinate riboside kinase: 135483259.

[Modules complete in this genome]
- NAD biosynthesis, tryptophan => quinolinate => NAD (M00912)
